Organism: Amborella trichopoda
Source: AmborellaCyc enzyme list, placed on PMN pathways by enzyme name (computationally predicted pathway/genome database)

Reaction steps:
1. methylglyoxal + glutathione => (R)-S-lactoylglutathione (EC 4.4.1.5)
   enzyme: glyoxalase I, encoded by V1.0_SCAFFOLD00029.215, V1.0_SCAFFOLD00109.150, V1.0_SCAFFOLD00037.106, V1.0_SCAFFOLD00190.1, V1.0_SCAFFOLD00161.22, V1.0_SCAFFOLD00081.74
   follows step 2
2. (R)-S-lactoylglutathione + H2O => H+ + glutathione + (R)-lactate (EC 3.1.2.6)
   enzyme: Hydroxyacylglutathione hydrolase, encoded by V1.0_SCAFFOLD00077.152, V1.0_SCAFFOLD00029.125, V1.0_SCAFFOLD00066.236, V1.0_SCAFFOLD00079.97
3. a ubiquinone + (R)-lactate [in] => a ubiquinol + pyruvate [in] (EC 1.1.5.12; location: inner membrane (sensu Gram-negative Bacteria))
   enzyme: D-lactate dehydrogenase (quionone), encoded by V1.0_SCAFFOLD00004.143

Genes (11): V1.0_SCAFFOLD00029.215, V1.0_SCAFFOLD00109.150, V1.0_SCAFFOLD00037.106, V1.0_SCAFFOLD00190.1, V1.0_SCAFFOLD00161.22, V1.0_SCAFFOLD00081.74, V1.0_SCAFFOLD00077.152, V1.0_SCAFFOLD00029.125, V1.0_SCAFFOLD00066.236, V1.0_SCAFFOLD00079.97, V1.0_SCAFFOLD00004.143

This is the pathway methylglyoxal degradation I

Identifier: PWY-5386
Pathway class: Methylglyoxal Detoxification
Linked pathways: pyruvate -> pyruvate decarboxylation to acetyl CoA; methylglyoxal -> L-threonine degradation III (to methylglyoxal)
Evidence in the reference record: experimental

Summary (from the reference record of this pathway):
General Information: The glyoxalase system consists of two enzymes, lactoylglutathione lyase (glyoxalase I, EC 4.4.1.5) and hydroxyacylglutathione hydrolase (glyoxalase II, EC 3.1.2.6) that act coordinately to convert a variety of α-keto aldehydes into hydroxyacids in the presence of glutathione. Glyoxalase I, a Zn(II) or Ni(II) metalloprotein, is capable of forming (2-hydroxyacyl)-glutathione from a variety of α-ketoaldehydes in the presence of glutathione. These glutathione thiolesters are then hydrolyzed by glyoxalase II to form free hydroxyacids and simultaneously regenerate glutathione. The glyoxalase system has been found in all organisms studied to date; however, its exact role in the cell has still not been clearly defined. Although glyoxalase I and II can utilize a number of 2-oxoaldehydes, the primary physiological substrate of the glyoxalase system appears to be methylglyoxal (MG), a cytotoxic compound formed primarily as a byproduct of carbohydrate and lipid metabolism [PMID 2021650, 7213621, 8805566]. MG is both mutagenic and cytotoxic: it reacts with DNA to form modified guanylate residues and interstrand crosslinks; MG also reacts with proteins to form glycosylamine derivatives of arginine and lysine and hemithioacetals with cysteines. Therefore it has been postulated that one of the main roles of the glyoxalase system is the glutathione-based detoxification of MG.
